Pathway: Taurine and hypotaurine metabolism - Macrococcus animalis
KEGG pathway manm00430
Organism: Macrococcus animalis (Prokaryotes > Bacteria > Bacilli > Macrococcus)
The steps and any description are KEGG's general ones. This genome's genes are matched to them by orthology.
Only part of this genome's gene assignments is listed here.
Class: Metabolism > Metabolism of other amino acids

## Reactions
* Acetyl-CoA <=> Acetyl phosphate. Acetyl-CoA + Orthophosphate <=> CoA + Acetyl phosphate (R00230, EC 2.3.1.8). Catalysed by phosphate acetyltransferase: pta (ACMGE9_07440).
* L-Alanine <=> Pyruvate. L-Alanine + NAD+ + H2O <=> Pyruvate + Ammonia + NADH + H+ (R00396, EC 1.4.1.1). Catalysed by alanine dehydrogenase: ald (ACMGE9_10510).

## Modules complete in this genome
* Phosphate acetyltransferase-acetate kinase pathway, acetyl-CoA => acetate (M00579)
